4-amino-4-deoxy-alpha-L-arabinose undecaprenyl phosphate biosynthesis in Kosakonia oryzendophytica

Class: Glycolipid biosynthesis. Proteins placed by automatic annotation (unreviewed entries).

Sub-pathway: 4-amino-4-deoxy-alpha-L-arabinose undecaprenyl phosphate from UDP-4-deoxy-4-formamido-beta-L-arabinose and undecaprenyl phosphate
Step 1 of 2: undecaprenyl-phosphate 4-deoxy-4-formamido-L-arabinose transferase (EC 2.4.2.53). Genes: arnC (GA0061071_106205, A0A1C4C2H1)
  UDP-4-deoxy-4-formamido-beta-L-arabinose + di-trans,octa-cis-undecaprenyl phosphate = 4-deoxy-4-formamido-alpha-L-arabinopyranosyl di-trans,octa-cis-undecaprenyl phosphate + UDP [RHEA:27722]
Step 2 of 2: 4-deoxy-4-formamido-L-arabinose-phosphoundecaprenol deformylase (EC 3.5.1.n3). Genes: arnD (GA0061071_106207, A0A1C4C2Q2)
  4-deoxy-4-formamido-alpha-L-arabinopyranosyl di-trans,octa-cis-undecaprenyl phosphate + H2O = 4-amino-4-deoxy-alpha-L-arabinopyranosyl di-trans,octa-cis-undecaprenyl phosphate + formate [RHEA:27734]
